Organism: Zea mays Il14H
Source: MaizeGDB_E2P2_Il14H E2P2 pathway table (computationally predicted pathway/genome database)

Reactions in order:
1. oleoyl-CoA + a glycerolipid <=> a [glycerolipid]-oleate + coenzyme A (EC 2.3.1.23)
   enzyme: 1-acylglycerophosphocholine O-acyltransferase, encoded by Zm00028ab257670, Zm00028ab373430, Zm00028ab445560
2. a [glycerolipid]-oleate + 2 reduced ferredoxin [iron-sulfur] cluster + dioxygen + 2 H+ => a [glycerolipid]-linoleate + 2 oxidized ferredoxin [iron-sulfur] cluster + 2 H2O (EC 1.14.19.23)
   enzyme: acyl-lipid (n+3)-(Z)-desaturase (ferredoxin), encoded by Zm00028ab041760
3. a [glycerolipid]-oleate + 2 ferrocytochrome b5 + dioxygen + 2 H+ => a [glycerolipid]-linoleate + 2 ferricytochrome b5 + 2 H2O (EC 1.14.19.22)
   no enzyme is linked to this step in the database
   follows step 1
4. a [glycerolipid]-linoleate + coenzyme A => linoleoyl-CoA + a glycerolipid (EC 2.3.1.23)
   no enzyme is linked to this step in the database
   follows step 2

Genes (4): Zm00028ab257670, Zm00028ab373430, Zm00028ab445560, Zm00028ab041760

Pathway name: linoleate biosynthesis I (plants)

Identifier: PWY-5995
Pathway class: Linoleate Biosynthesis
Linked pathways: oleoyl-CoA -> oleate biosynthesis I (plants); a [glycerolipid]-linoleate -> α-linolenate biosynthesis I (plants and red algae)
Evidence in the reference record: curator inference

Summary (from the reference record of this pathway):
Linoleate (18:2) is a polyunsaturated fatty acid that is abundant in many vegetable oils, especially safflower and sunflower oils. It is an essential dietary requirement for all mammals that lack the delta12 desaturase that produces it. Linolenate (18:3), a further desaturated form from linoleate is the precursor of plant hormone jasmonic acids. Linoleate is derived from oleate (18:1). The second double bound was inserted after oleate is attached to lipids (see glycolipid desaturation, phospholipid desaturation). As depicted here, free oleate after released from oleoyl-[acp], is activated as oleoyl-CoA. Oleoyl-CoA is then incorporated into lipids and is further desaturated to linoleoyl groups.
